NAD(+) biosynthesis in Veillonella tobetsuensis

Class: Cofactor biosynthesis. Proteins placed by automatic annotation (unreviewed entries).

Sub-pathway: nicotinate D-ribonucleotide from nicotinate
Step 1 of 1: nicotinate phosphoribosyltransferase (EC 6.3.4.21). Genes: PAGU1579_05890 (A0A480B6E5)
  5-phospho-alpha-D-ribose 1-diphosphate + nicotinate + ATP + H2O = nicotinate beta-D-ribonucleotide + ADP + phosphate + diphosphate [RHEA:36163]

Sub-pathway: deamido-NAD(+) from nicotinate D-ribonucleotide
Step 1 of 1: nicotinate-nucleotide adenylyltransferase (EC 2.7.7.18). Genes: nadD (PAGU1579_00210, A0A480B699)
  nicotinate beta-D-ribonucleotide + ATP + H(+) = deamido-NAD(+) + diphosphate [RHEA:22860]

Sub-pathway: NAD(+) from deamido-NAD(+) (ammonia route)
Step 1 of 1: NAD(+) synthase (EC 6.3.1.5). Genes: nadE (PAGU1579_05880, A0A2S7ZLB1)
  deamido-NAD(+) + NH4(+) + ATP = AMP + diphosphate + NAD(+) + H(+) [RHEA:21188]
